# Dyrk3
Organism: Rattus norvegicus (translated from human by orthology)
Modification: phosphorylation
Protein name: Dual specificity tyrosine-phosphorylation-regulated kinase 3

Substrates and sites (the sources may list a subunit or partner of the modifying enzyme):
- Akt1s1: Thr247 [PhosphoSite, REACH, SIGNOR, Sparser; PMID 23415227]
- Creb1: Ser133 [HPRD, KEA, PhosphoSite, phosphoELM; PMID 11018520, 11160957, 11175347, 11698596, 11909979, 11969286, 12235136, 12356771, 15733869, 7958915, 8688081, 8887554, 9528766, 9687510, 9829964]
- Dyrk3: Tyr368 [PhosphoSite]
- H3-3b: Thr46 [PhosphoSite]